Organism: Microbacterium saperdae. Proteins placed by automatic annotation (unreviewed entries).

Sub-pathway: menaquinol from 1,4-dihydroxy-2-naphthoate
Step 1 of 2: 1,4-dihydroxy-2-naphthoate polyprenyltransferase (EC 2.5.1.74). Genes: menA (FB560_0464, A0A543BJ81)
  an all-trans-polyprenyl diphosphate + 1,4-dihydroxy-2-naphthoate + H(+) = a 2-demethylmenaquinol + CO2 + diphosphate [RHEA:26478]
Step 2 of 2: demethylmenaquinone methyltransferase (EC 2.1.1.163). Genes: menG (FB560_0527, A0A543BJD1)
  a 2-demethylmenaquinol + S-adenosyl-L-methionine = a menaquinol + S-adenosyl-L-homocysteine + H(+) [RHEA:42640]

Not placed at a step:
Member: o-succinylbenzoate synthase (EC 4.2.1.113). Genes: menC (FB560_4134, A0A543BCT8)
  (1R,6R)-6-hydroxy-2-succinyl-cyclohexa-2,4-diene-1-carboxylate = 2-succinylbenzoate + H2O [RHEA:10196]
Member: 2-succinyl-5-enolpyruvyl-6-hydroxy-3-cyclohexene-1-carboxylic-acid synthase (EC 2.2.1.9). Genes: menD (FB560_0523, A0A543BJB0)
  isochorismate + 2-oxoglutarate + H(+) = 5-enolpyruvoyl-6-hydroxy-2-succinyl-cyclohex-3-ene-1-carboxylate + CO2 [RHEA:25593]
Member: 1,4-dihydroxy-2-naphthoyl-CoA synthase (EC 4.1.3.36). Genes: menB (FB560_4138, A0A543BCV6)
  2-succinylbenzoyl-CoA + H(+) = 1,4-dihydroxy-2-naphthoyl-CoA + H2O [RHEA:26562]

Pathway: menaquinone biosynthesis (quinol/quinone metabolism) in Microbacterium saperdae.
